Threonine biosynthesis in Frateuria aurantia DSM 6220

Genome GCF_000242255.2 (Gammaproteobacteria); 3 of 3 orthologous groups present.

- ThrB, Homoserine kinase (COG0083; EC 2.7.1.39): FRAAU_RS15765 (WP_014404518.1, 320 aa)
- SrkA, Homoserine kinase (COG2334; EC 2.7.1.39): FRAAU_RS02125 (WP_014401924.1, 313 aa), FRAAU_RS02610 (WP_014402016.1, 378 aa), FRAAU_RS05130 (WP_041270387.1, 374 aa)
- ThrC, Threonine synthase (COG0498; EC 4.2.3.1): FRAAU_RS15770 (WP_014404519.1, 439 aa)
